One subsystem of 357240.5 (emmamglass/ProbioticsAndWomensHealth), a genome-scale metabolic model of Franconibacter helveticus: 35 reactions and 45 genes.
The model file names no subsystems; reactions are grouped by the subsystem or pathway that their identifiers have in BiGG, VMH, KEGG or MetaCyc, so a group may be only a fragment of its pathway.
The model names genes by KEGG entries, such as cmw:AFK63_02265. These are probably homologs, not this organism's own genes.

reaction | equation | compartment | EC | gene rule | PMID
Phosphoglycerate Dehydrogenase | 3-Phosphoglycerate + NAD <-> 3-Phosphonooxypyruvate + NADH + H+ | cytosol | 1.1.1.95 | cmw:AFK63_02265 | -
3Php Transaminase | 2-Oxoglutarate + phosphoserine <-> L-Glutamate + 3-Phosphonooxypyruvate | cytosol | 2.6.1.52 | ksa:C813_06840 | -
L-2,4-diaminobutyrate:2-oxoglutarate 4-aminotransferase | L-Aspartate4-semialdehyde + L-Glutamate <-> L-2,4-Diaminobutyrate + 2-Oxoglutarate | cytosol | 2.6.1.-, 2.6.1.76 | palh:B1H58_02420 | -
Glycine Transaminase | L-Glutamate + Glyoxalate <-> 2-Oxoglutarate + Glycine | cytosol | 2.6.1.4, 2.6.1.44 | ade:Adeh_2994 | -
Glycine-Cleavage Complex (Lipoylprotein), Mitochondrial | Lipoylprotein + Glycine + H+ <-> S-Aminomethyldihydrolipoylprotein + CO2 | cytosol | 1.4.4.2 | kor:AWR26_04115 | -
S-Aminomethyldihydrolipoylprotein:(6S)-Tetrahydrofolate Aminomethyltransferase (Ammonia-Forming) | Tetrahydrofolate + S-Aminomethyldihydrolipoylprotein <-> Dihydrolipolprotein + NH3 + 5-10-Methylenetetrahydrofolate | cytosol | 2.1.2.10 | rom:EI983_02195 or nio:NITINOP_1918 or ccon:AFK62_16185 | -
5,10-Methylenetetrahydrofolate:glycine hydroxymethyltransferase | L-Serine + Tetrahydrofolate <-> H2O + Glycine + 5-10-Methylenetetrahydrofolate | cytosol | 2.1.2.1 | kor:AWR26_06670 or aji:C0Z10_10315 | -
Acetyl-Coa:Glycine C-Acetyltransferase | Acetyl-CoA + Glycine <-> CoA + L-2-Amino-acetoacetate | cytosol | 2.3.1.29 | krd:A3780_24120 | -
L-Threonine:NAD+ oxidoreductase | NAD + L-Threonine <-> NADH + L-2-Amino-acetoacetate + H+ | cytosol | 1.1.1.103 | ecg:E2348C_3865 | -
Rxn0-5234.M.Chlamyexp.L-Allo-Threonine | L-Allothreonine <-> Glycine + Acetaldehyde | cytosol | 4.1.2.48, 4.1.2.49, 4.1.2.5 | pdz:HHA33_19265 | -
Threonine Aldolase | L-Threonine <-> Glycine + Acetaldehyde | cytosol | 4.1.2.5 | pdz:HHA33_19265 | -
Serine--Glyoxylate Aminotransferase | Glyoxalate + L-Serine <-> Glycine + Hydroxypyruvate | cytosol | 2.6.1.45 | ade:Adeh_2994 | -
D-Glycerate Dehydrogenase | NADP + Glycerate <-> NADPH + H+ + Hydroxypyruvate | cytosol | 1.1.1.79, 1.1.1.81 | cmw:AFK63_18255 or kin:AB182_26435 or lax:APT61_14270 | -
D-Glycerate Dehydrogenase | NAD + Glycerate <-> NADH + H+ + Hydroxypyruvate | cytosol | 1.1.1.26, 1.1.1.29, 1.1.1.81 | cmw:AFK63_18255 or kin:AB182_26435 or lax:APT61_14270 | -
Serine--Pyruvate Aminotransferase | Pyruvate + L-Serine <-> L-Alanine + Hydroxypyruvate | cytosol | 2.6.1.51 | ade:Adeh_2994 | -
dihydrolipoylprotein:NAD+ oxidoreductase | NAD + Dihydrolipolprotein <-> NADH + H+ + Lipoylprotein | cytosol | 1.8.1.4 | esa:ESA_03220 | -
N2-acetyl-L-2,4-diaminobutanoate amidohydrolase | H2O + (2S)-2-acetamido-4-aminobutanoate <-> Acetate + L-2,4-Diaminobutyrate | cytosol | 3.5.1.-, 3.5.1.125 | daa:AKL17_0185 | -
L-2,4-diaminobutanoate carboxy-lyase | H+ + L-2,4-Diaminobutyrate -> 1,3-Propanediamine + CO2 | cytosol | 4.1.1.86 | esc:Entcl_0242 | -
SARCOX-RXN | Sarcosine + H2O + O2 -> H2O2 + Glycine + Formaldehyde | cytosol | 1.5.3.1 | psin:CAK95_15800 or vig:BKP57_03350 or now:GBF35_11130 | -
R09800 | Ectoine + H2O <-> (2S)-2-acetamido-4-aminobutanoate | cytosol | 3.5.4.44 | hmn:HM131_02830 or mesw:A9K65_031015 | -
ATP:L-homoserine O-phosphotransferase | L-Homoserine + ATP -> O-Phospho-L-homoserine + ADP + H+ | cytosol | 2.7.1.39 | ebf:D782_3861 | -
O-Phospho-L-homoserine phospho-lyase (adding water) | H2O + O-Phospho-L-homoserine -> Phosphate + L-Threonine | cytosol | 4.2.3.1, 4.2.99.2 | chyo:CHH_0674 or csk:ES15_3311 | -
L-serine dehydratase | L-Threonine -> NH3 + 2-Oxobutyrate | cytosol | 4.3.1.19 | eas:Entas_4298 | -
Aspartate Kinase | ATP + L-Aspartate <-> ADP + 4-Phospho-L-aspartate | cytosol | 2.7.2.4 | esc:Entcl_0244 or csz:CSSP291_15435 or cmw:AFK63_00690 or cui:AFK65_00690 | -
Aspartate-Semialdehyde Dehydrogenase | 4-Phospho-L-aspartate + NADPH + H+ <-> NADP + Phosphate + L-Aspartate4-semialdehyde | cytosol | 1.2.1.11 | aes:C2U30_00765 or kci:CKCE_0405 or esh:C1N69_21530 | -
Homoserine Dehydrogenase | NAD + L-Homoserine <-> NADH + H+ + L-Aspartate4-semialdehyde | cytosol | 1.1.1.3 | csz:CSSP291_15435 or cui:AFK65_00690 | -
Homoserine Dehydrogenase | NADP + L-Homoserine <-> NADPH + H+ + L-Aspartate4-semialdehyde | cytosol | 1.1.1.3 | csz:CSSP291_15435 or cui:AFK65_00690 | -
L-O-Phosphoserine phosphohydrolase | phosphoserine + H2O -> Phosphate + L-Serine | cytosol | 3.1.3.3 | ahn:NCTC12129_00712 | -
L-Serine Ammonia-Lyase | L-Serine -> NH3 + Pyruvate | cytosol | 4.2.1.13, 4.3.1.17, 4.3.1.19 | csk:ES15_1641 or cro:ROD_28371 or eas:Entas_4298 | -
Tryptophan Synthase | L-Serine + Indoleglycerol phosphate <-> H2O + L-Tryptophan + Glyceraldehyde3-phosphate | cytosol | 4.2.1.20 | enc:ECL_01726 or kox:KOX_18325 | -
Cdp-Diacylglycerol:L-Serine 3-Phosphatidyltransferase | L-Serine + CDP-diacylglycerol <-> CMP + H+ + ps_BS | cytosol | 2.7.8.8 | cmw:AFK63_03305 | -
L-Serine Hydro-Lyase (Adding Hydrogen Sulfide, L-Cysteine-Forming) | L-Serine + H+ + H2S <-> H2O + L-Cysteine | cytosol | 4.2.1.22 | cmw:AFK63_13180 | -
CYSTATHIONINE-BETA-SYNTHASE-RXN | L-Serine + Homocysteine <-> H2O + (2R)-2-azaniumyl-4-{[(2R)-2-azaniumyl-2-carboxylatoethyl]sulfanyl}butanoate | cytosol | 4.2.1.22 | cmw:AFK63_13180 | -
Cystathionine gamma-lyase | H2O + Cystathionine -> NH3 + L-Cysteine + 2-Oxobutyrate | cytosol | 4.4.1.1 | cdm:AFK67_05505 | -
D-Serine Ammonia-Lyase | D-Serine -> NH3 + Pyruvate | cytosol | 4.3.1.18 | esz:FEM44_14230 or ect:ECIAI39_2509 | -

Genes: ecg:E2348C_3865, cmw:AFK63_02265, palh:B1H58_02420, kor:AWR26_04115, csk:ES15_1641, cro:ROD_28371, eas:Entas_4298, rom:EI983_02195, nio:NITINOP_1918, ccon:AFK62_16185, psin:CAK95_15800, vig:BKP57_03350, now:GBF35_11130, hmn:HM131_02830, mesw:A9K65_031015, krd:A3780_24120, enc:ECL_01726, kox:KOX_18325, cmw:AFK63_03305, pdz:HHA33_19265, ebf:D782_3861, aes:C2U30_00765, kci:CKCE_0405, esh:C1N69_21530, esc:Entcl_0244, csz:CSSP291_15435, cmw:AFK63_00690, cui:AFK65_00690, daa:AKL17_0185, cmw:AFK63_18255, kin:AB182_26435, lax:APT61_14270, kor:AWR26_06670, aji:C0Z10_10315, ahn:NCTC12129_00712, cdm:AFK67_05505, esc:Entcl_0242, ksa:C813_06840, esz:FEM44_14230, ect:ECIAI39_2509, chyo:CHH_0674, csk:ES15_3311, esa:ESA_03220, ade:Adeh_2994, cmw:AFK63_13180

Subsystem: Glycine, serine and threonine metabolism